# Propanoate metabolism - Agaricus bisporus var. burnettii JB137-S8
KEGG pathway abp00640
Organism: Agaricus bisporus var. burnettii JB137-S8 (Eukaryotes > Fungi > Basidiomycetes > Agaricomycetes)
Projected from a reference pathway through KEGG orthologs, so not all of it need apply to this organism.
Class: Metabolism > Carbohydrate metabolism

Malonate semialdehyde pathway, propanoyl-CoA => acetyl-CoA (module M00013, complete in this genome):
1) Propanoyl-CoA <=> Propenoyl-CoA. Propanoyl-CoA + Oxygen <=> Propenoyl-CoA + Hydrogen peroxide (R12356, EC 1.3.3.6). Catalysed by acyl-CoA oxidase: AGABI1DRAFT_108106 (AGABI1DRAFT108106), AGABI1DRAFT_43395 (AGABI1DRAFT43395), AGABI1DRAFT_79987 (AGABI1DRAFT79987).
2) Propenoyl-CoA <=> 3-Hydroxypropionyl-CoA. 3-Hydroxypropionyl-CoA <=> Propenoyl-CoA + H2O (R03045, EC 4.2.1.17, 4.2.1.-). Catalysed by enoyl-CoA hydratase: AGABI1DRAFT_112523 (AGABI1DRAFT112523); multifunctional beta-oxidation protein: AGABI1DRAFT_100749 (AGABI1DRAFT100749).
3) 3-Hydroxypropionyl-CoA => 3-Hydroxypropanoate. 3-Hydroxypropanoate + CoA <=> 3-Hydroxypropionyl-CoA + H2O (R03158, EC 3.1.2.4). Catalysed by 3-hydroxyisobutyryl-CoA hydrolase: AGABI1DRAFT_82326 (AGABI1DRAFT82326).
4) 3-Hydroxypropanoate <=> 3-Oxopropanoate. 3-Hydroxypropanoate + NAD+ <=> 3-Oxopropanoate + NADH + H+ (R01608, EC 1.1.1.59). Catalysed by 3-hydroxyisobutyrate/3-hydroxypropionate dehydrogenase: AGABI1DRAFT_116631 (AGABI1DRAFT116631).
5) 3-Oxopropanoate => Acetyl-CoA. 3-Oxopropanoate + CoA + NAD+ <=> Acetyl-CoA + CO2 + NADH + H+ (R00705, EC 1.2.1.18, 1.2.1.27). Catalysed by malonate-semialdehyde dehydrogenase (acetylating) / methylmalonate-semialdehyde dehydrogenase: AGABI1DRAFT_110209 (AGABI1DRAFT110209). Alternatively: 3-Oxopropanoate + CoA + NADP+ <=> Acetyl-CoA + CO2 + NADPH + H+ (R00706, EC 1.2.1.18). Catalysed by malonate-semialdehyde dehydrogenase (acetylating) / methylmalonate-semialdehyde dehydrogenase: AGABI1DRAFT_110209.

Further reactions:
Oxaloacetate + Propanoyl-CoA <=> 2-Methylcitrate. 2-Methylcitrate + CoA <=> Propanoyl-CoA + Oxaloacetate + H2O (R00931, EC 2.3.3.5). Catalysed by 2-methylcitrate synthase: AGABI1DRAFT_111317 (AGABI1DRAFT111317).
2-Methylcitrate => (Z)-But-2-ene-1,2,3-tricarboxylate. 2-Methylcitrate <=> (Z)-But-2-ene-1,2,3-tricarboxylate + H2O (R04424, EC 4.2.1.79). Catalysed by 2-methylcitrate dehydratase: AGABI1DRAFT_83674 (AGABI1DRAFT83674).
(2S,3R)-3-Hydroxybutane-1,2,3-tricarboxylate <=> Succinate. (2S,3R)-3-Hydroxybutane-1,2,3-tricarboxylate <=> Pyruvate + Succinate (R00409, EC 4.1.3.30). Catalysed by isocitrate/methylisocitrate lyase: AGABI1DRAFT_110617 (AGABI1DRAFT110617), AGABI1DRAFT_113957 (AGABI1DRAFT113957).
Propanoyl-CoA <=> Propionyladenylate. Propionyladenylate + CoA <=> AMP + Propanoyl-CoA (R00926, EC 6.2.1.1). Catalysed by acetyl-CoA synthetase: AGABI1DRAFT_114571 (AGABI1DRAFT114571).
Propionyladenylate <=> Propanoate. ATP + Propanoate <=> Diphosphate + Propionyladenylate (R01354, EC 6.2.1.1). Catalysed by acetyl-CoA synthetase: AGABI1DRAFT_114571.
Thiamin diphosphate + 2-Oxobutanoate => 2-(alpha-Hydroxypropyl)thiamine diphosphate. 2-Oxobutanoate + Thiamin diphosphate <=> 2-(alpha-Hydroxypropyl)thiamine diphosphate + CO2 (R10996, EC 1.2.4.4). Catalysed by 2-oxoisovalerate dehydrogenase E1 component subunit alpha: AGABI1DRAFT_40547 (AGABI1DRAFT40547); 2-oxoisovalerate dehydrogenase E1 component subunit beta: AGABI1DRAFT_34834 (AGABI1DRAFT34834).
2-(alpha-Hydroxypropyl)thiamine diphosphate + Enzyme N6-(lipoyl)lysine <=> Enzyme N6-(S-propyldihydrolipoyl)lysine + Thiamin diphosphate (R10997, EC 1.2.4.4). Catalysed by 2-oxoisovalerate dehydrogenase E1 component subunit alpha: AGABI1DRAFT_40547; 2-oxoisovalerate dehydrogenase E1 component subunit beta: AGABI1DRAFT_34834.
Enzyme N6-(S-propyldihydrolipoyl)lysine => Enzyme N6-(dihydrolipoyl)lysine + Propanoyl-CoA. Propanoyl-CoA + Enzyme N6-(dihydrolipoyl)lysine <=> CoA + Enzyme N6-(S-propyldihydrolipoyl)lysine (R10998, EC 2.3.1.168). Catalysed by 2-oxoisovalerate dehydrogenase E2 component (dihydrolipoyl transacylase): AGABI1DRAFT_115473 (AGABI1DRAFT115473).
Enzyme N6-(dihydrolipoyl)lysine => Enzyme N6-(lipoyl)lysine. Enzyme N6-(dihydrolipoyl)lysine + NAD+ <=> Enzyme N6-(lipoyl)lysine + NADH + H+ (R07618, EC 1.8.1.4). Catalysed by dihydrolipoyl dehydrogenase: AGABI1DRAFT_113912 (AGABI1DRAFT113912).
beta-Alanine <=> 3-Oxopropanoate. beta-Alanine + 2-Oxoglutarate <=> 3-Oxopropanoate + L-Glutamate (R00908, EC 2.6.1.19). Catalysed by 4-aminobutyrate aminotransferase: AGABI1DRAFT_114790 (AGABI1DRAFT114790).
Acetyl-CoA => Malonyl-CoA. ATP + Acetyl-CoA + HCO3- <=> ADP + Orthophosphate + Malonyl-CoA (R00742, EC 6.4.1.2). Catalysed by acetyl-CoA carboxylase / biotin carboxylase 1: AGABI1DRAFT_70405 (AGABI1DRAFT70405).
(S)-Methylmalonate semialdehyde => Propanoyl-CoA. (S)-Methylmalonate semialdehyde + CoA + NAD+ <=> Propanoyl-CoA + CO2 + NADH + H+ (R00935, EC 1.2.1.27). Catalysed by malonate-semialdehyde dehydrogenase (acetylating) / methylmalonate-semialdehyde dehydrogenase: AGABI1DRAFT_110209.
Succinate <=> Succinyl-CoA. GTP + Succinate + CoA <=> GDP + Orthophosphate + Succinyl-CoA (R00432, EC 6.2.1.4). Catalysed by succinyl-CoA synthetase alpha subunit: AGABI1DRAFT_110164 (AGABI1DRAFT110164); succinyl-CoA synthetase beta subunit: AGABI1DRAFT_110105 (AGABI1DRAFT110105).

Modules complete in this genome:
Malonate semialdehyde pathway, propanoyl-CoA => acetyl-CoA (M00013)
